Tricarboxylic acid cycle in Bifidobacterium tibiigranuli

Class: Carbohydrate metabolism. Proteins placed by automatic annotation (unreviewed entries).

Sub-pathway: isocitrate from oxaloacetate
Step 1 of 2: citrate synthase (unknown stereospecificity) (EC 2.3.3.16); citrate (Si)-synthase (EC 2.3.3.1). Genes: DDE84_07045 (A0A5N6S161)
  oxaloacetate + acetyl-CoA + H2O = citrate + CoA + H(+) [RHEA:16845]
Step 2 of 2: aconitate hydratase (EC 4.2.1.3). Genes: acnA (DDE84_05885, A0A5N6S3Y8)
  citrate = D-threo-isocitrate [RHEA:10336]

Sub-pathway: succinate from succinyl-CoA (ligase route)
Step 1 of 1: succinate--CoA ligase (ADP-forming) (EC 6.2.1.5); succinate--CoA ligase (GDP-forming) (EC 6.2.1.4). Genes: sucC (DDE84_10805, A0A5N6RYB1), sucD (DDE84_10800, A0A5N6RZ44)
  succinate + ATP + CoA = succinyl-CoA + ADP + phosphate [RHEA:17661]
  GTP + succinate + CoA = succinyl-CoA + GDP + phosphate [RHEA:22120]
